Citrate cycle (TCA cycle) - Brachybacterium halotolerans subsp. kimchii
KEGG pathway bhh00020
Organism: Brachybacterium halotolerans subsp. kimchii (Prokaryotes > Bacteria > Actinomycetota > Brachybacterium)
The steps and any description are KEGG's general ones. This genome's genes are matched to them by orthology.
Class: Metabolism > Carbohydrate metabolism

The citrate cycle (TCA cycle, Krebs cycle) is an important aerobic pathway for the final steps of the oxidation of carbohydrates and fatty acids. The cycle starts with acetyl-CoA, the activated form of acetate, derived from glycolysis and pyruvate oxidation for carbohydrates and from beta oxidation of fatty acids. The two-carbon acetyl group in acetyl-CoA is transferred to the four-carbon compound of oxaloacetate to form the six-carbon compound of citrate. In a series of reactions two carbons in citrate are oxidized to CO2 and the reaction pathway supplies NADH for use in the oxidative phosphorylation and other metabolic processes. The pathway also supplies important precursor metabolites including 2-oxoglutarate. At the end of the cycle the remaining four-carbon part is transformed back to oxaloacetate. According to the genome sequence data, many organisms seem to lack genes for the full cycle, but contain genes for specific segments.

## Citrate cycle (TCA cycle, Krebs cycle) (module M00009, complete in this genome)
(1) Acetyl-CoA + Oxaloacetate <=> Citrate. Citrate + CoA <=> Acetyl-CoA + H2O + Oxaloacetate (R00351, EC 2.3.3.1). Catalysed by citrate synthase: Bra3105_04355, Bra3105_04750.
(2) Citrate <=> Isocitrate. Citrate <=> cis-Aconitate + H2O (R01325, EC 4.2.1.3). Catalysed by aconitate hydratase: Bra3105_03080, Bra3105_13115. Then: Isocitrate <=> cis-Aconitate + H2O (R01900, EC 4.2.1.3). Catalysed by aconitate hydratase: Bra3105_03080, Bra3105_13115. Alternatively: Citrate <=> Isocitrate (R01324, EC 4.2.1.3). Catalysed by aconitate hydratase: Bra3105_03080, Bra3105_13115.
(3) Isocitrate => 2-Oxoglutarate. Isocitrate + NADP+ <=> Oxalosuccinate + NADPH + H+ (R01899, EC 1.1.1.42). Catalysed by isocitrate dehydrogenase: Bra3105_16795. Then: Oxalosuccinate <=> 2-Oxoglutarate + CO2 (R00268, EC 1.1.1.42). Catalysed by isocitrate dehydrogenase: Bra3105_16795. Alternatively: Isocitrate + NADP+ <=> 2-Oxoglutarate + CO2 + NADPH + H+ (R00267, EC 1.1.1.42). Catalysed by isocitrate dehydrogenase: Bra3105_16795.
(4) 2-Oxoglutarate + Enzyme N6-(lipoyl)lysine => [Dihydrolipoyllysine-residue succinyltransferase] S-succinyldihydrolipoyllysine. 2-Oxoglutarate + Thiamin diphosphate <=> 3-Carboxy-1-hydroxypropyl-ThPP + CO2 (R00621, EC 1.2.4.2). Catalysed by multifunctional 2-oxoglutarate metabolism enzyme: Bra3105_00525. Then: 3-Carboxy-1-hydroxypropyl-ThPP + Enzyme N6-(lipoyl)lysine <=> [Dihydrolipoyllysine-residue succinyltransferase] S-succinyldihydrolipoyllysine + Thiamin diphosphate (R03316, EC 1.2.4.2). Catalysed by multifunctional 2-oxoglutarate metabolism enzyme: Bra3105_00525. Alternatively: 2-Oxoglutarate + Enzyme N6-(lipoyl)lysine <=> [Dihydrolipoyllysine-residue succinyltransferase] S-succinyldihydrolipoyllysine + CO2 (R01700, EC 1.2.4.2). Catalysed by multifunctional 2-oxoglutarate metabolism enzyme: Bra3105_00525.
(5) [Dihydrolipoyllysine-residue succinyltransferase] S-succinyldihydrolipoyllysine <=> Succinyl-CoA + Enzyme N6-(dihydrolipoyl)lysine. Succinyl-CoA + Enzyme N6-(dihydrolipoyl)lysine <=> CoA + [Dihydrolipoyllysine-residue succinyltransferase] S-succinyldihydrolipoyllysine (R02570, EC 2.3.1.61). Catalysed by multifunctional 2-oxoglutarate metabolism enzyme: Bra3105_00525.
(6) Enzyme N6-(dihydrolipoyl)lysine <=> Enzyme N6-(lipoyl)lysine. Enzyme N6-(dihydrolipoyl)lysine + NAD+ <=> Enzyme N6-(lipoyl)lysine + NADH + H+ (R07618, EC 1.8.1.4). Catalysed by dihydrolipoyl dehydrogenase: lpdA (Bra3105_02100).
(7) Succinyl-CoA <=> Succinate. ATP + Succinate + CoA <=> ADP + Orthophosphate + Succinyl-CoA (R00405, EC 6.2.1.5). Catalysed by succinyl-CoA synthetase alpha subunit: sucD (Bra3105_15535); succinyl-CoA synthetase beta subunit: sucC (Bra3105_15530).
(8) Succinate <=> Fumarate. Quinone + Succinate <=> Hydroquinone + Fumarate (R02164, EC 1.3.5.1). Catalysed by succinate dehydrogenase flavoprotein subunit: Bra3105_16575, sdhA (Bra3105_17100); succinate dehydrogenase iron-sulfur subunit: Bra3105_17095; succinate dehydrogenase cytochrome b subunit: sdhC (Bra3105_17110); succinate dehydrogenase membrane anchor subunit: Bra3105_17105.
(9) Fumarate <=> (S)-Malate. (S)-Malate <=> Fumarate + H2O (R01082, EC 4.2.1.2). Catalysed by fumarate hydratase, class II: Bra3105_16305.
(10) (S)-Malate => Oxaloacetate. (S)-Malate + Quinone <=> Oxaloacetate + Hydroquinone (R00361, EC 1.1.5.4). Catalysed by malate dehydrogenase (quinone): Bra3105_03945.

## Pyruvate oxidation, pyruvate => acetyl-CoA (module M00307, complete in this genome)
(1) Pyruvate + Thiamin diphosphate => 2-(alpha-Hydroxyethyl)thiamine diphosphate. Pyruvate + Thiamin diphosphate <=> 2-(alpha-Hydroxyethyl)thiamine diphosphate + CO2 (R00014, EC 1.2.4.1). Catalysed by pyruvate dehydrogenase E1 component: aceE (Bra3105_01930).
(2) 2-(alpha-Hydroxyethyl)thiamine diphosphate + Enzyme N6-(lipoyl)lysine <=> [Dihydrolipoyllysine-residue acetyltransferase] S-acetyldihydrolipoyllysine + Thiamin diphosphate (R03270, EC 1.2.4.1). Catalysed by pyruvate dehydrogenase E1 component: aceE.
(3) [Dihydrolipoyllysine-residue acetyltransferase] S-acetyldihydrolipoyllysine <=> Acetyl-CoA + Enzyme N6-(dihydrolipoyl)lysine. Acetyl-CoA + Enzyme N6-(dihydrolipoyl)lysine <=> CoA + [Dihydrolipoyllysine-residue acetyltransferase] S-acetyldihydrolipoyllysine (R02569, EC 2.3.1.12). Catalysed by pyruvate dehydrogenase E2 component (dihydrolipoyllysine-residue acetyltransferase): sucB (Bra3105_02095).
  Alternative to steps 1-3: Pyruvate => Acetyl-CoA. Pyruvate + CoA + NAD+ <=> Acetyl-CoA + CO2 + NADH + H+ (R00209, EC 1.2.1.104). Catalysed by pyruvate dehydrogenase E1 component: aceE; dihydrolipoyl dehydrogenase: lpdA; pyruvate dehydrogenase E2 component (dihydrolipoyllysine-residue acetyltransferase): sucB.
(4) Enzyme N6-(dihydrolipoyl)lysine <=> Enzyme N6-(lipoyl)lysine. Reaction R07618 (lpdA), as in step 6 of module M00009.

## Modules complete in this genome
  Citrate cycle, first carbon oxidation, oxaloacetate => 2-oxoglutarate (M00010)
  Citrate cycle, second carbon oxidation, 2-oxoglutarate => oxaloacetate (M00011)
  Citrate cycle (TCA cycle, Krebs cycle) (M00009)
  Pyruvate oxidation, pyruvate => acetyl-CoA (M00307)
  Methylcitrate cycle (M00982)
